beta-Lactam resistance - Rhodococcus aetherivorans
KEGG pathway rav01501
Organism: Rhodococcus aetherivorans (Prokaryotes > Bacteria > Actinomycetota > Rhodococcus)
Derived from the reference map by orthology, which does not show that the pathway is active here.
Class: Human Diseases > Drug resistance: antimicrobial

[Interactions and regulation (reference wiring, genes placed by orthology)]
  AAT18_22470 [nagZ] indirectly inhibits AAT18_14050 [blaI].
  AAT18_14050 [blaI] represses expression of AAT18_06210 [penP].
  AAT18_06210 [penP] inhibits beta-Lactam antibiotics.
  beta-Lactam antibiotics inhibits AAT18_15380 [ftsI].
  beta-Lactam antibiotics activates AAT18_14055 [blaR1].
  AAT18_14055 [blaR1] inhibits AAT18_14050 [blaI].

[Genes]
  AAT18_22470: beta-glucosidase [K01207; EC 3.2.1.52]
  AAT18_14055: Zn-dependent protease with chaperone function [K02172]
  AAT18_14050: transcriptional regulator [K02171]
  AAT18_06210: beta-lactamase [K17836; EC 3.5.2.6]
  AAT18_15380: cell division protein FtsI [K03587; EC 3.4.16.4]

[Modules complete in this genome]
  beta-Lactam resistance, Bla system (M00627)
